Organism: Allium sativum
Source: MapMan bin assignment (PLAZA 5.0)

Genes assigned to this bin (2):
- Asa1G01323
- Asa4G00726

MapMan bin: Cytoskeleton organisation > microtubular network > microtubule Tubulin heterodimer formation > gamma-Tubulin Ring Complex (gamma-TuRC) > component GCP6
Identifier: 20.1.2.1.6
Parent bin: Cytoskeleton organisation > microtubular network > microtubule Tubulin heterodimer formation > gamma-Tubulin Ring Complex (gamma-TuRC)
